EMBL GEMs Kitasatospora setae KM 6054: Glyoxylate Metabolism
Organism: Kitasatospora setae KM 6054
3 reactions and 2 genes.
The model file names no subsystems; reactions are grouped by the subsystem or pathway that their identifiers have in BiGG, VMH, KEGG or MetaCyc, so a group may be only a fragment of its pathway.

1. Glyoxalate carboligase (GLXCL), EC 4.1.1.47
   2 Glyoxylate + H+ -> 2-Hydroxy-3-oxopropanoate + CO2  (cytosol)
   Genes: WP_033258061.1

2. Glycerate kinase (GLYCK), EC 2.7.1.31
   ATP + (R)-Glycerate -> 3-Phospho-D-glycerate + ADP + H+  (cytosol)
   Genes: WP_081539694.1

3. OXACOAL, EC 6.2.1.8
   ATP + CoA + Oxalate -> AMP + Oxalyl-CoA + Diphosphate  (cytosol)